Small cell lung cancer - Loxodonta africana (African savanna elephant)
KEGG pathway lav05222
Organism: Loxodonta africana (African savanna elephant) (Eukaryotes > Animals > Mammals > Proboscidea)
Genes are placed on KEGG's reference pathway by orthology. The organism may not use every step.
Class: Human Diseases > Cancer: specific types

Lung cancer is a leading cause of cancer death among men and women in industrialized countries. Small cell lung carcinoma (SCLC) is a highly aggressive neoplasm, which accounts for approximately 25% of all lung cancer cases. Molecular mechanisms altered in SCLC include induced expression of oncogene, MYC, and loss of tumorsuppressor genes, such as p53, PTEN, RB, and FHIT. The overexpression of MYC proteins in SCLC is largely a result of gene amplification. Such overexpression leads to more rapid proliferation and loss of terminal differentiation. Mutation or deletion of p53 or PTEN can lead to more rapid proliferation and reduced apoptosis. The retinoblastoma gene RB1 encodes a nuclear phosphoprotein that helps to regulate cell-cycle progression. The fragile histidine triad gene FHIT encodes the enzyme diadenosine triphosphate hydrolase, which is thought to have an indirect role in proapoptosis and cell-cycle control.

Interactions and regulation (reference wiring, genes placed by orthology)
- Retinoate/9-cis-Retinoic acid has lost its interaction with the complex of RXRA/RXRB/RXRG + RARB.
- BCL2 inhibits BAX.
- TP53 has lost its interaction with CDKN1A, GADD45A/GADD45B/GADD45G, BAX, BAK1, DDB2 and POLK.
- 100654286 [CYC]/100657132 [CYC] has lost its interaction with CASP9.
- CASP9 has lost its interaction with CASP3.
- APAF1 has lost its interaction with CASP9.
- E2F1/E2F2/E2F3 dissociates from RB1.
- The complex of MAX + MYC induces expression of the complex of CDK4/CDK6 + CCND1 and CKS1B/CKS2.
- The complex of MAX + MYC inhibits ZBTB17.
- ZBTB17 induces expression of CDKN2B.
- CDKN2B inhibits the complex of CDK4/CDK6 + CCND1.
- The complex of CDK4/CDK6 + CCND1 phosphorylates RB1.
- CKS1B/CKS2 activates SKP2.
- SKP2 inhibits CDKN1B.
- CDKN1B inhibits the complex of CCNE1/CCNE2 + CDK2.
- The complex of CCNE1/CCNE2 + CDK2 phosphorylates RB1.
- LAMC1 group (LAMC1, LAMB1, LAMA1, LAMA2, FN1, COL4A3, COL4A4, COL4A5, COL4A6, COL4A1, COL4A2, LAMA5, LAMA3, LAMA4, LAMB2, LAMB3, LAMB4, LAMC2, LAMC3, 111749628 [LAMA3_5]) activates the complex of ITGB1 + ITGA2B group (ITGA2B, ITGA2, ITGA3, ITGA6, ITGAV).
- The complex of ITGB1 + ITGA2B group activates PTK2.
- PTK2 activates PIK3CA group (PIK3CA, PIK3CB, PIK3CD, PIK3R1, PIK3R2, PIK3R3).
- PIK3CA group is linked to AKT3/AKT1/AKT2 via Phosphatidylinositol-3,4,5-trisphosphate.
- AKT3/AKT1/AKT2 activates CHUK/IKBKB/IKBKG by phosphorylation.
- CHUK/IKBKB/IKBKG phosphorylates NFKBIA.
- NFKBIA dissociates from NFKB1/RELA.
- NFKB1/RELA induces expression of CCND1, XIAP/100659163 [BIRC2_3]/100659446 [BIRC2_3], BCL2L1, TRAF1 group (TRAF1, TRAF2, TRAF3, TRAF6, TRAF4, TRAF5), PTGS2 and NOS2.
- PTEN has lost its interaction with Phosphatidylinositol-3,4,5-trisphosphate.

Genes
- PIK3CA (100657948): phosphatidylinositol 4,5-bisphosphate 3-kinase catalytic subunit alpha isoform [K00922; EC 2.7.1.153]
- PIK3CB (100658340): phosphatidylinositol 4,5-bisphosphate 3-kinase catalytic subunit beta isoform isoform X1 [K00922; EC 2.7.1.153]
- PIK3CD (100666266): phosphatidylinositol 4,5-bisphosphate 3-kinase catalytic subunit delta isoform [K00922; EC 2.7.1.153]
- PTEN (100660561): phosphatidylinositol 3,4,5-trisphosphate 3-phosphatase and dual-specificity protein phosphatase PTEN isoform X1 [K01110; EC 3.1.3.16, 3.1.3.48, 3.1.3.67]
- FHIT (100654588): bis(5'-adenosyl)-triphosphatase [K01522; EC 3.6.1.29]
- APAF1 (100665091): apoptotic protease-activating factor 1 isoform X2 [K02084]
- CDK4 (104847103): cyclin-dependent kinase 4 [K02089; EC 2.7.11.22]
- CDK6 (100655429): cyclin-dependent kinase 6 isoform X1 [K02091; EC 2.7.11.22]
- BAX (100673560): apoptosis regulator BAX [K02159]
- BCL2 (100675268): apoptosis regulator Bcl-2 [K02161]
- CASP3 (100672256): caspase-3 isoform X2 [K02187; EC 3.4.22.56]
- CDK2 (100668134): cyclin-dependent kinase 2 isoform X2 [K02206; EC 2.7.11.22]
- CKS1B (100654046): cyclin-dependent kinase regulatory subunit CKS1 [K02219]
- CKS2 (100657682): cyclin-dependent kinase regulatory subunit CKS1 [K02219]
- NFKB1 (100662194): nuclear factor NF-kappa-B p105 subunit isoform X1 [K02580]
- PIK3R1 (100653731): phosphatidylinositol 3-kinase regulatory subunit alpha isoform X1 [K02649]
- PIK3R2 (100665045): phosphatidylinositol 3-kinase regulatory subunit beta [K02649]
- PIK3R3 (100675496): phosphatidylinositol 3-kinase regulatory subunit gamma [K02649]
- TRAF1 (100656766): TNF receptor-associated factor 1 isoform X1 [K03172]
- TRAF2 (100670400): TNF receptor-associated factor 2 isoform X2 [K03173; EC 2.3.2.27]
- TRAF3 (100668716): TNF receptor-associated factor 3 [K03174]
- TRAF6 (100671471): TNF receptor-associated factor 6 [K03175; EC 2.3.2.27]
- POLK (100662275): DNA polymerase kappa isoform X2 [K03511; EC 2.7.7.7]
- SKP2 (100676976): S-phase kinase-associated protein 2 isoform X1 [K03875]
- MYC (100665874): myc proto-oncogene protein [K04377]
- CASP9 (100656597): caspase-9 isoform X3 [K04399; EC 3.4.22.62]
- GADD45A (100653562): growth arrest and DNA damage-inducible protein GADD45 alpha [K04402]
- GADD45B (100655692): growth arrest and DNA damage-inducible protein GADD45 beta isoform X2 [K04402]
- GADD45G (100658253): growth arrest and DNA damage-inducible protein GADD45 gamma [K04402]
- TP53 (100663725): cellular tumor antigen p53 isoform X1 [K04451]
- MAX (100656577): protein max isoform X2 [K04453]
- AKT3 (100657536): RAC-gamma serine/threonine-protein kinase isoform X2 [K04456; EC 2.7.11.1]
- AKT1 (100660187): RAC-alpha serine/threonine-protein kinase [K04456; EC 2.7.11.1]
- AKT2 (100663184): RAC-beta serine/threonine-protein kinase isoform X1 [K04456; EC 2.7.11.1]
- CHUK (100664361): inhibitor of nuclear factor kappa-B kinase subunit alpha isoform X1 [K04467; EC 2.7.11.10]
- CCND1 (100669703): G1/S-specific cyclin-D1 [K04503]
- BCL2L1 (100655646): bcl-2-like protein 1 isoform X1 [K04570]
- CDKN2B (100664726): cyclin-dependent kinase 4 inhibitor B [K04685]
- XIAP (100657657): E3 ubiquitin-protein ligase XIAP [K04725; EC 2.3.2.27]
- NFKBIA (100675651): NF-kappa-B inhibitor alpha [K04734]
- RELA (100654730): transcription factor p65 isoform X2 [K04735]
- LAMC1 (100671561): laminin subunit gamma-1 [K05635]
- LAMB1 (100675837): laminin subunit beta-1 isoform X1 [K05636]
- LAMA1 (100672596): laminin subunit alpha-1 [K05637]
- LAMA2 (100677404): laminin subunit alpha-2 [K05637]
- FN1 (100667853): fibronectin isoform X8 [K05717]
- ITGB1 (100664978): integrin beta-1 isoform X1 [K05719]
- PTK2 (100668436): LOW QUALITY PROTEIN: focal adhesion kinase 1 [K05725; EC 2.7.10.2]
- COL4A3 (100664111): collagen alpha-3(IV) chain [K06237]
- COL4A4 (100664398): collagen alpha-4(IV) chain [K06237]
- COL4A5 (100667607): collagen alpha-5(IV) chain [K06237]
- COL4A6 (100667893): collagen alpha-6(IV) chain [K06237]
- COL4A1 (100677472): collagen alpha-1(IV) chain [K06237]
- COL4A2 (100677754): LOW QUALITY PROTEIN: collagen alpha-2(IV) chain [K06237]
- LAMA5 (100676944): LOW QUALITY PROTEIN: laminin subunit alpha-5 [K06240]
- LAMA3 (104845537): laminin subunit alpha-3 [K06240]
- 111749628: laminin subunit alpha-3-like [K06240]
- LAMA4 (100662531): LOW QUALITY PROTEIN: laminin subunit alpha-4 [K06241]
- LAMB2 (100655070): laminin subunit beta-2 [K06243]
- LAMB3 (100666736): LOW QUALITY PROTEIN: laminin subunit beta-3 [K06244]
- LAMB4 (100658659): LOW QUALITY PROTEIN: laminin subunit beta-4 [K06245]
- LAMC2 (100661346): laminin subunit gamma-2 [K06246]
- LAMC3 (100670126): LOW QUALITY PROTEIN: laminin subunit gamma-3 [K06247]
- ITGA2B (100654429): LOW QUALITY PROTEIN: integrin alpha-IIb [K06476]
- ITGA2 (100674705): integrin alpha-2 [K06481]
- ITGA3 (100671578): LOW QUALITY PROTEIN: integrin alpha-3 [K06482]
- ITGA6 (100661035): integrin alpha-6 isoform X1 [K06485]
- ITGAV (100671252): integrin alpha-V isoform X1 [K06487]
- RB1 (100673196): retinoblastoma-associated protein [K06618]
- E2F3 (100656140): transcription factor E2F3 isoform X1 [K06620]
- CDKN1B (100674125): cyclin-dependent kinase inhibitor 1B [K06624]
- CDKN1A (100671706): cyclin-dependent kinase inhibitor 1 [K06625]
- CCNE1 (100659451): G1/S-specific cyclin-E1 isoform X1 [K06626]
- CCNE2 (100668342): G1/S-specific cyclin-E2 isoform X1 [K06626]
- IKBKB (100657363): inhibitor of nuclear factor kappa-B kinase subunit beta isoform X3 [K07209; EC 2.7.11.10]
- IKBKG (100661492): LOW QUALITY PROTEIN: NF-kappa-B essential modulator [K07210]
- RXRA (100674208): retinoic acid receptor RXR-alpha-like [K08524]
- RXRB (100662699): retinoic acid receptor RXR-beta isoform X2 [K08525]
- RXRG (100653765): retinoic acid receptor RXR-gamma [K08526]
- RARB (100675215): retinoic acid receptor beta [K08528]
- 100654286: cytochrome c [K08738]
- 100657132: cytochrome c [K08738]
- E2F2 (100665816): transcription factor E2F2 isoform X1 [K09389]
- TRAF4 (100660891): TNF receptor-associated factor 4 [K09848]
- TRAF5 (100663885): TNF receptor-associated factor 5 [K09849]
- DDB2 (100665802): DNA damage-binding protein 2 isoform X1 [K10140]
- ZBTB17 (100654604): zinc finger and BTB domain-containing protein 17 isoform X1 [K10500]
- PTGS2 (100666359): prostaglandin G/H synthase 2 [K11987; EC 1.14.99.1]
- NOS2 (100676634): LOW QUALITY PROTEIN: nitric oxide synthase, inducible [K13241; EC 1.14.13.39]
- BAK1 (100669799): bcl-2 homologous antagonist/killer [K14021]
- 100659163: baculoviral IAP repeat-containing protein 2/3 [K16060]
- 100659446: baculoviral IAP repeat-containing protein 2/3 [K16060]
- E2F1 (100664468): LOW QUALITY PROTEIN: transcription factor E2F1 [K17454]
